AGORA2 Klebsiella oxytoca ERR2221399: Fatty acid oxidation
Organism: Klebsiella oxytoca ERR2221399
8 reactions and 14 genes.
Reactions are grouped by the subsystem they have in other AGORA2 strains.

1. acetyl-CoA C-acyltransferase (butanoyl-CoA) (r), EC 2.3.1.16
   Acetyl-CoA + Butanoyl-CoA <=> 3-Oxohexanoyl-CoA + CoA  (cytoplasm)
   Genes: ERR2221399.contigs.RAST.CDS.674 or ERR2221399.contigs.RAST.CDS.4077 or ERR2221399.contigs.RAST.CDS.2245 or ERR2221399.contigs.RAST.CDS.2791 or ERR2221399.contigs.RAST.CDS.4077 or ERR2221399.contigs.RAST.CDS.4842 or ERR2221399.contigs.RAST.CDS.674 or ERR2221399.contigs.RAST.CDS.3318 or ERR2221399.contigs.RAST.CDS.2791 or ERR2221399.contigs.RAST.CDS.2245

2. acetyl-CoA C-acyltransferase (hexanoyl-CoA) (r), EC 2.3.1.16
   Acetyl-CoA + Hexanoyl-CoA (n-C6:0CoA) <=> 3-Oxooctanoyl-CoA + CoA  (cytoplasm)
   Genes: ERR2221399.contigs.RAST.CDS.674 or ERR2221399.contigs.RAST.CDS.4077 or ERR2221399.contigs.RAST.CDS.2245 or ERR2221399.contigs.RAST.CDS.2791

3. acetyl-CoA C-acyltransferase (octanoyl-CoA) (r), EC 2.3.1.16
   Acetyl-CoA + Octanoyl-CoA (n-C8:0CoA) <=> 3-Oxodecanoyl-CoA + CoA  (cytoplasm)
   Genes: ERR2221399.contigs.RAST.CDS.674 or ERR2221399.contigs.RAST.CDS.4077 or ERR2221399.contigs.RAST.CDS.2245 or ERR2221399.contigs.RAST.CDS.2791

4. acetyl-CoA C-acyltransferase (decanoyl-CoA) (r), EC 2.3.1.16
   Acetyl-CoA + Decanoyl-CoA (n-C10:0CoA) <=> 3-Oxododecanoyl-CoA + CoA  (cytoplasm)
   Genes: ERR2221399.contigs.RAST.CDS.4077 or ERR2221399.contigs.RAST.CDS.674 or ERR2221399.contigs.RAST.CDS.2791 or ERR2221399.contigs.RAST.CDS.2245

5. acetyl-CoA C-acyltransferase (dodecanoyl-CoA) (r), EC 2.3.1.16
   Acetyl-CoA + Dodecanoyl-CoA (n-C12:0CoA) <=> 3-Oxotetradecanoyl-CoA + CoA  (cytoplasm)
   Genes: ERR2221399.contigs.RAST.CDS.4077 or ERR2221399.contigs.RAST.CDS.674 or ERR2221399.contigs.RAST.CDS.2245 or ERR2221399.contigs.RAST.CDS.2791

6. acetyl-CoA C-acyltransferase (tetradecanoyl-CoA) (r), EC 2.3.1.16
   Acetyl-CoA + Tetradecanoyl-CoA (n-C14:0CoA) <=> 3-oxopalmitoyl-CoA(4-) + CoA  (cytoplasm)
   Genes: ERR2221399.contigs.RAST.CDS.2791 or ERR2221399.contigs.RAST.CDS.2245 or ERR2221399.contigs.RAST.CDS.674 or ERR2221399.contigs.RAST.CDS.4077

7. Acetyl Coenzyme A Acp Transacylase, EC 2.3.1.38
   acyl carrier protein + Acetyl-CoA <=> Acetyl-ACP + CoA  (cytoplasm)
   Genes: (ERR2221399.contigs.RAST.CDS.3475 or ERR2221399.contigs.RAST.CDS.3046 or ERR2221399.contigs.RAST.CDS.1784) and ERR2221399.contigs.RAST.CDS.3479

8. Malonyl Coenzyme A-Acp Transacylase, EC 2.3.1.85
   acyl carrier protein + Malonyl-CoA <=> CoA + Malonyl-[acyl-carrier protein]  (cytoplasm)
   Genes: ERR2221399.contigs.RAST.CDS.1783 or ERR2221399.contigs.RAST.CDS.4826 or ERR2221399.contigs.RAST.CDS.3478 or ERR2221399.contigs.RAST.CDS.1776

Genes: ERR2221399.contigs.RAST.CDS.674, ERR2221399.contigs.RAST.CDS.4077, ERR2221399.contigs.RAST.CDS.2245, ERR2221399.contigs.RAST.CDS.2791, ERR2221399.contigs.RAST.CDS.4842, ERR2221399.contigs.RAST.CDS.3318, ERR2221399.contigs.RAST.CDS.3475, ERR2221399.contigs.RAST.CDS.3046, ERR2221399.contigs.RAST.CDS.1784, ERR2221399.contigs.RAST.CDS.3479, ERR2221399.contigs.RAST.CDS.1783, ERR2221399.contigs.RAST.CDS.4826, ERR2221399.contigs.RAST.CDS.3478, ERR2221399.contigs.RAST.CDS.1776